Folate biosynthesis - Yinghuangia sp. ASG 101
KEGG pathway yia00790
Organism: Yinghuangia sp. ASG 101 (Prokaryotes > Bacteria > Actinomycetota > Yinghuangia)
Projected from a reference pathway through KEGG orthologs, so not all of it need apply to this organism.
Class: Metabolism > Metabolism of cofactors and vitamins

[Tetrahydrofolate biosynthesis, GTP => THF (module M00126, partly present)]
Step 1: GTP => Formamidopyrimidine nucleoside triphosphate. GTP + H2O <=> Formamidopyrimidine nucleoside triphosphate (R00428, EC 3.5.4.16). Catalysed by GTP cyclohydrolase IA: folE (LO772_19645), LO772_29800.
Step 2: Formamidopyrimidine nucleoside triphosphate => 2,5-Diaminopyrimidine nucleoside triphosphate. Formamidopyrimidine nucleoside triphosphate + H2O <=> 2,5-Diaminopyrimidine nucleoside triphosphate + Formate (R05046, EC 3.5.4.16). Catalysed by GTP cyclohydrolase IA: folE, LO772_29800.
Step 3: 2,5-Diaminopyrimidine nucleoside triphosphate <=> 2,5-Diamino-6-(5'-triphosphoryl-3',4'-trihydroxy-2'-oxopentyl)-amino-4-oxopyrimidine (R05048, EC 3.5.4.16). Catalysed by GTP cyclohydrolase IA: folE, LO772_29800.
Step 4: 2,5-Diamino-6-(5'-triphosphoryl-3',4'-trihydroxy-2'-oxopentyl)-amino-4-oxopyrimidine => 7,8-Dihydroneopterin 3'-triphosphate. 7,8-Dihydroneopterin 3'-triphosphate + H2O <=> 2,5-Diamino-6-(5'-triphosphoryl-3',4'-trihydroxy-2'-oxopentyl)-amino-4-oxopyrimidine (R04639, EC 3.5.4.16). Catalysed by GTP cyclohydrolase IA: folE, LO772_29800.
Step 5: 7,8-Dihydroneopterin 3'-triphosphate => Dihydroneopterin phosphate. Reaction R04638. No gene is listed for this step.
Step 6: Dihydroneopterin phosphate => 7,8-Dihydroneopterin. Reaction R04621. No gene is listed for this step.
- Alternative to steps 5-6: 7,8-Dihydroneopterin 3'-triphosphate => 7,8-Dihydroneopterin. 7,8-Dihydroneopterin 3'-triphosphate + 3 H2O <=> 7,8-Dihydroneopterin + 3 Orthophosphate (R04620, EC 3.1.3.1). Catalysed by alkaline phosphatase: LO772_32900; alkaline phosphatase D: LO772_34165, LO772_34655, LO772_02775, LO772_04860.
Step 7: 7,8-Dihydroneopterin => 6-(Hydroxymethyl)-7,8-dihydropterin. 7,8-Dihydroneopterin <=> Glycolaldehyde + 6-(Hydroxymethyl)-7,8-dihydropterin (R03504, EC 4.1.2.25). Catalysed by 7,8-dihydroneopterin aldolase/epimerase/oxygenase: folB (LO772_19660).
Step 8: 6-(Hydroxymethyl)-7,8-dihydropterin => 6-Hydroxymethyl-7,8-dihydropterin diphosphate. ATP + 6-(Hydroxymethyl)-7,8-dihydropterin <=> AMP + 6-Hydroxymethyl-7,8-dihydropterin diphosphate (R03503, EC 2.7.6.3). Catalysed by 2-amino-4-hydroxy-6-hydroxymethyldihydropteridine diphosphokinase: folK (LO772_19665).
Step 9: From the product of step 7: 6-(Hydroxymethyl)-7,8-dihydropterin => Dihydropteroate. 6-(Hydroxymethyl)-7,8-dihydropterin + 4-Aminobenzoate <=> Dihydropteroate + H2O (R03066, EC 2.5.1.15). Catalysed by dihydropteroate synthase: folP (LO772_19650), folP (LO772_21320).
Step 10: From the product of step 8: 6-Hydroxymethyl-7,8-dihydropterin diphosphate => Dihydropteroate. 6-Hydroxymethyl-7,8-dihydropterin diphosphate + 4-Aminobenzoate <=> Diphosphate + Dihydropteroate (R03067, EC 2.5.1.15). Catalysed by dihydropteroate synthase: folP.
Step 11: Dihydropteroate => Dihydrofolate. ATP + Dihydropteroate + L-Glutamate <=> ADP + Orthophosphate + Dihydrofolate (R02237, EC 6.3.2.12, 6.3.2.17). Catalysed by dihydrofolate synthase / folylpolyglutamate synthase: LO772_23060.
Step 12: Dihydrofolate <=> Tetrahydrofolate. Reaction R00936 or R00939. No gene is listed for this step.

[PreQ1 biosynthesis, GTP => 7-Aminomethyl-7-deazaguanine (module M00988, partly present)]
Step 1: GTP => Formamidopyrimidine nucleoside triphosphate. Reaction R00428 (folE, LO772_29800), as in step 1 of module M00126.
Step 2: Formamidopyrimidine nucleoside triphosphate => 2,5-Diaminopyrimidine nucleoside triphosphate. Reaction R05046 (folE, LO772_29800), as in step 2 of module M00126.
Step 3: 2,5-Diaminopyrimidine nucleoside triphosphate => 2,5-Diamino-6-(5'-triphosphoryl-3',4'-trihydroxy-2'-oxopentyl)-amino-4-oxopyrimidine. Reaction R05048 (folE, LO772_29800), as in step 3 of module M00126.
Step 4: 2,5-Diamino-6-(5'-triphosphoryl-3',4'-trihydroxy-2'-oxopentyl)-amino-4-oxopyrimidine => 7,8-Dihydroneopterin 3'-triphosphate. Reaction R04639 (folE, LO772_29800), as in step 4 of module M00126.
Step 5: 7,8-Dihydroneopterin 3'-triphosphate => 6-Carboxy-5,6,7,8-tetrahydropterin. 7,8-Dihydroneopterin 3'-triphosphate + H2O <=> 6-Carboxy-5,6,7,8-tetrahydropterin + Acetaldehyde + Triphosphate (R09959, EC 4.1.2.50). Catalysed by 6-pyruvoyltetrahydropterin/6-carboxytetrahydropterin synthase: LO772_27215, LO772_29795.
Step 6: 6-Carboxy-5,6,7,8-tetrahydropterin => 7-Carboxy-7-carbaguanine. 6-Carboxy-5,6,7,8-tetrahydropterin <=> 7-Carboxy-7-carbaguanine + Ammonia (R10002, EC 4.3.99.3). Catalysed by 7-carboxy-7-deazaguanine synthase: LO772_27210.
Step 7: 7-Carboxy-7-carbaguanine => 7-Cyano-7-carbaguanine. 2 ATP + Ammonia + 7-Carboxy-7-carbaguanine <=> 2 AMP + 2 Diphosphate + 7-Cyano-7-carbaguanine (R09978, EC 6.3.4.20). Catalysed by 7-cyano-7-deazaguanine synthase: LO772_27200.
Step 8: 7-Cyano-7-carbaguanine => 7-Aminomethyl-7-carbaguanine. Reaction R07605. No gene is listed for this step.

[Further reactions]
- GTP => 2,5-Diamino-6-(5-phospho-D-ribosylamino)pyrimidin-4(3H)-one. GTP + 4 H2O <=> Formate + 2,5-Diamino-6-(5-phospho-D-ribosylamino)pyrimidin-4(3H)-one + 2 Orthophosphate (R00425, EC 3.5.4.25). Catalysed by 3,4-dihydroxy 2-butanone 4-phosphate synthase / GTP cyclohydrolase II: ribB (LO772_26835), LO772_05335.
- 7,8-Dihydroneopterin 3'-triphosphate => 6-Pyruvoyltetrahydropterin. 7,8-Dihydroneopterin 3'-triphosphate <=> 6-Pyruvoyltetrahydropterin + Triphosphate (R04286, EC 4.2.3.12). Catalysed by 6-pyruvoyltetrahydropterin/6-carboxytetrahydropterin synthase: LO772_27215, LO772_29795.
- GTP => (8S)-3',8-Cyclo-7,8-dihydroguanosine 5'-triphosphate. GTP + S-Adenosyl-L-methionine + Reduced acceptor <=> (8S)-3',8-Cyclo-7,8-dihydroguanosine 5'-triphosphate + 5'-Deoxyadenosine + L-Methionine + Acceptor (R09394, EC 4.1.99.22). Catalysed by GTP 3',8-cyclase: moaA (LO772_25465), LO772_27645.
- Precursor Z => Molybdopterin. Precursor Z + 2 Thiocarboxy-[sulfur-carrier protein] <=> Molybdopterin + 2 Sulfur-carrier protein (R09395, EC 2.8.1.12). Catalysed by molybdopterin synthase catalytic subunit: LO772_12785.
- Adenylated molybdopterin => Molybdoenzyme molybdenum cofactor. Adenylated molybdopterin + Molybdate <=> Molybdoenzyme molybdenum cofactor + AMP + H2O (R09735, EC 2.10.1.1). Catalysed by molybdopterin molybdotransferase: LO772_17705, LO772_20535.
- 7,8-Dihydroneopterin => 7,8-Dihydroxanthopterin. 7,8-Dihydroneopterin + Oxygen <=> 7,8-Dihydroxanthopterin + Formate + Glycolaldehyde (R11037, EC 1.13.11.81). Catalysed by 7,8-dihydroneopterin aldolase/epimerase/oxygenase: folB.
- 7,8-Dihydroneopterin <=> 7,8-Dihydromonapterin (R11073, EC 5.1.99.8). Catalysed by 7,8-dihydroneopterin aldolase/epimerase/oxygenase: folB.
- Tetrahydrofolate <=> THF-L-glutamate. ATP + Tetrahydrofolate + L-Glutamate <=> ADP + Orthophosphate + THF-L-glutamate (R00942, EC 6.3.2.17). Catalysed by dihydrofolate synthase / folylpolyglutamate synthase: LO772_23060.
- Tetrahydrobiopterin => 4a-Hydroxytetrahydrobiopterin. L-Phenylalanine + Tetrahydrobiopterin + Oxygen <=> L-Tyrosine + 4a-Hydroxytetrahydrobiopterin (R07211, EC 1.14.16.1). Catalysed by phenylalanine-4-hydroxylase: LO772_23425.
- 4a-Hydroxytetrahydrobiopterin => Dihydrobiopterin. 4a-Hydroxytetrahydrobiopterin <=> Dihydrobiopterin + H2O (R04734, EC 4.2.1.96). Catalysed by 4a-hydroxytetrahydrobiopterin dehydratase: LO772_19395, LO772_21130.
- Chorismate => 4-Amino-4-deoxychorismate. Chorismate + L-Glutamine <=> 4-Amino-4-deoxychorismate + L-Glutamate (R01716, EC 2.6.1.85). Catalysed by para-aminobenzoate synthetase component II: LO772_17815; para-aminobenzoate synthetase component I: LO772_27955.
- THF-polyglutamate <=> THF-polyglutamate. ATP + THF-polyglutamate(n) + L-Glutamate <=> ADP + Orthophosphate + THF-polyglutamate(n+1) (R04241, EC 6.3.2.17). Catalysed by dihydrofolate synthase / folylpolyglutamate synthase: LO772_23060.

[Compounds on the reference map, across all species]
GTP; Tetrahydrofolate; 5-Phospho-alpha-D-ribose 1-diphosphate; 4-Hydroxybenzoate; Chorismate; Glycolaldehyde; Dihydrobiopterin; Tetrahydrobiopterin; Dihydrofolate; Folate; 4-Aminobenzoate; Sepiapterin; Dihydropteroate; 5,6,7,8-Tetrahydromethanopterin; 6-(Hydroxymethyl)-7,8-dihydropterin; 2,5-Diamino-6-(5-phospho-D-ribosylamino)pyrimidin-4(3H)-one; Pyrimidodiazepine; 7,8-Dihydrobiopterin; THF-polyglutamate; 6-Pyruvoyltetrahydropterin; 6-Lactoyl-5,6,7,8-tetrahydropterin; 6-Hydroxymethyl-7,8-dihydropterin diphosphate; 7,8-Dihydroneopterin; 7,8-Dihydroneopterin 3'-triphosphate; Formamidopyrimidine nucleoside triphosphate; 2,5-Diaminopyrimidine nucleoside triphosphate; Molybdopterin; Dihydroneopterin phosphate; Neopterin; 7,8-Dihydromethanopterin; 2,5-Diamino-6-(5'-triphosphoryl-3',4'-trihydroxy-2'-oxopentyl)-amino-4-oxopyrimidine; Biopterin; THF-L-glutamate; 4-Amino-4-deoxychorismate; 4a-Hydroxytetrahydrobiopterin; 7-Cyano-7-carbaguanine; 7-Aminomethyl-7-carbaguanine; Molybdoenzyme molybdenum cofactor; Precursor Z; Tetrahydrosarcinapterin; Adenylated molybdopterin; Guanylyl molybdenum cofactor; 6-Carboxy-5,6,7,8-tetrahydropterin; 7-Carboxy-7-carbaguanine; L-threo-Tetrahydrobiopterin; 4-(beta-D-Ribofuranosyl)aniline 5'-phosphate; N-[(7,8-Dihydropterin-6-yl)methyl]-4-(beta-D-ribofuranosyl)aniline 5'-phosphate; 7,8-Dihydroneopterin 2'-phosphate; 7,8-Dihydroneopterin 2',3'-cyclic phosphate; 5,6,7,8-Tetrahydromonapterin; 7,8-Dihydromonapterin; 7,8-Dihydroxanthopterin; 7,8-Dihydromonapterin 3'-triphosphate; 4-(beta-D-Ribofuranosyl)phenol 5'-phosphate; (8S)-3',8-Cyclo-7,8-dihydroguanosine 5'-triphosphate; Cytidylyl molybdenum cofactor; Thio-molybdenum cofactor; 6-(1'-Hydroxy-2'-oxopropyl)-tetrahydropterin

[Related pathways]
- Purine metabolism; Benzoate degradation; Phenylalanine, tyrosine and tryptophan biosynthesis; One carbon pool by folate; Methane metabolism
